Phosphatidylethanolamine biosynthesis in Microbulbifer agarilyticus

Class: Phospholipid metabolism. Proteins placed by automatic annotation (unreviewed entries).

Sub-pathway: phosphatidylethanolamine from CDP-diacylglycerol
Step 2 of 2: phosphatidylserine decarboxylase (EC 4.1.1.65). Genes: psd (Mag101_01415, A0A1Q2M2I9)
  a 1,2-diacyl-sn-glycero-3-phospho-L-serine + H(+) = a 1,2-diacyl-sn-glycero-3-phosphoethanolamine + CO2 [RHEA:20828]
